Coenzyme metabolism > chlorophyll metabolism > chlorophyll catabolism > PAO-phyllobilin pathway > pheophytin pheophorbide hydrolase (PPH)
Oryza sativa Kitaake, MapMan bin assignment (PLAZA 5.0)

Identifier: 7.13.2.5.2
Parent bin: Coenzyme metabolism > chlorophyll metabolism > chlorophyll catabolism > PAO-phyllobilin pathway

Genes assigned to this bin (1):
- OsKitaake06g149600
